Fatty acid biosynthesis in Flavobacterium johnsoniae UW101

Class: Lipid metabolism. Proteins placed by automatic annotation (unreviewed entries).

Member: beta-ketoacyl-[acyl-carrier-protein] synthase III (EC 2.3.1.180). Genes: fabH (Fjoh_3231, A5FEX0), fabH (Fjoh_0646, A5FM89), fabH (Fjoh_0255, A5FNC5)
  malonyl-[ACP] + acetyl-CoA + H(+) = 3-oxobutanoyl-[ACP] + CO2 + CoA [RHEA:12080]
Member: 3-oxoacyl-[acyl-carrier-protein] reductase (EC 1.1.1.100). Genes: Fjoh_2889 (A5FFW2)
  a (3R)-hydroxyacyl-[ACP] + NADP(+) = a 3-oxoacyl-[ACP] + NADPH + H(+) [RHEA:17397]
Member: beta-ketoacyl-[acyl-carrier-protein] synthase I (EC 2.3.1.41); beta-ketoacyl-[acyl-carrier-protein] synthase II (EC 2.3.1.179). Genes: Fjoh_1138 (A5FKU8)
  a fatty acyl-[ACP] + malonyl-[ACP] + H(+) = a 3-oxoacyl-[ACP] + holo-[ACP] + CO2 [RHEA:22836]
  (9Z)-hexadecenoyl-[ACP] + malonyl-[ACP] + H(+) = 3-oxo-(11Z)-octadecenoyl-[ACP] + holo-[ACP] + CO2 [RHEA:55040]
Other members. Genes: Fjoh_4313 (A5FBV0), Fjoh_0645 (A5FM88)
